Protein lipoylation via endogenous pathway in Brevibacterium siliguriense

Class: Protein modification. Proteins placed by automatic annotation (unreviewed entries).

Sub-pathway: protein N(6)-(lipoyl)lysine from octanoyl-[acyl-carrier-protein]
Step 1 of 2: lipoyl(octanoyl) transferase (EC 2.3.1.181). Genes: lipB (SAMN04489752_2338, A0A1H1UGJ2)
  octanoyl-[ACP] + L-lysyl-[protein] = N(6)-octanoyl-L-lysyl-[protein] + holo-[ACP] + H(+) [RHEA:17665]
Step 2 of 2: lipoyl synthase (EC 2.8.1.8). Genes: lipA (SAMN04489752_2339, A0A1H1UGN8)
  [[Fe-S] cluster scaffold protein carrying a second [4Fe-4S](2+) cluster] + N(6)-octanoyl-L-lysyl-[protein] + 2 oxidized [2Fe-2S]-[ferredoxin] + 2 S-adenosyl-L-methionine + 4 H(+) = [[Fe-S] cluster scaffold protein] + N(6)-[(R)-dihydrolipoyl]-L-lysyl-[protein] + 4 Fe(3+) + 2 hydrogen sulfide + 2 5'-deoxyadenosine + 2 L-methionine + 2 reduced [2Fe-2S]-[ferredoxin] [RHEA:16585]
